One subsystem of 83262.18 (emmamglass/ProbioticsAndWomensHealth), a genome-scale metabolic model of Mycobacteroides immunogenum: 13 reactions and 21 genes.
The model file names no subsystems; reactions are grouped by the subsystem or pathway that their identifiers have in BiGG, VMH, KEGG or MetaCyc, so a group may be only a fragment of its pathway.
The model names genes by KEGG entries, such as miz:BAB75_17705. These are probably homologs, not this organism's own genes.

reaction | equation | compartment | EC | gene rule | PMID
Acetolactate Synthase | 2 Pyruvate + H+ -> CO2 + ALCTT | cytosol | 2.2.1.6 | miz:BAB75_17705 or miz:BAB75_13640 or miz:BAB75_22890 or miz:BAB75_17710 or miz:BAB75_18935 or miz:BAB75_11605 | -
2,3-Dihydroxy-3-Methylbutanoate:Nadp+ Oxidoreductase (Isomerizing) | ALCTT + NADPH + H+ <-> NADP + 2,3-Dihydroxy-isovalerate | cytosol | 1.1.1.86 | miz:BAB75_17700 | -
2,3-Dihydroxy-3-methylbutanoate hydro-lyase | 2,3-Dihydroxy-isovalerate -> H2O + 3-Methyl-2-oxobutanoate | cytosol | 4.2.1.9 | miz:BAB75_25665 or miz:BAB75_13635 | -
3-CH3-2-OXOBUTANOATE-OH-CH3-XFER-RXN | 5-10-Methylenetetrahydrofolate + H2O + 3-Methyl-2-oxobutanoate <-> Tetrahydrofolate + 2-Dehydropantoate | cytosol | 2.1.2.11 | miz:BAB75_10460 | -
(R)-Pantoate:NADP+ 2-oxidoreductase | Pantoate + NADP <-> NADPH + H+ + 2-Dehydropantoate | cytosol | 1.1.1.169 | miz:BAB75_27125 or mnv:MNVI_36400 | -
CoA:apo-[acyl-carrier-protein] pantetheinephosphotransferase | apo-ACP + CoA <-> Adenosine 3-5-bisphosphate + ACP | cytosol | 2.7.8.-, 2.7.8.7 | miz:BAB75_08175 or ahm:TL08_17625 or acti:UA75_21480 | -
ATP:pantothenate 4'-phosphotransferase | Pantetheine + ATP <-> Phosphopantetheine + ADP + H+ | cytosol | 2.7.1.33, 2.7.1.34 | miz:BAB75_06710 or miz:BAB75_03315 | -
Pantetheine-Phosphate Adenylyltransferase | Phosphopantetheine + ATP -> Dephospho-CoA + PPi | cytosol | 2.7.7.3 | miz:BAB75_17420 or rhoz:GXP67_34180 | -
Dephospho-Coa Kinase | ATP + Dephospho-CoA -> ADP + CoA + H+ | cytosol | 2.7.1.24 | miz:BAB75_12275 | -
ATP:pantothenate 4'-phosphotransferase | PAN + ATP <-> 4-phosphopantothenate + ADP + H+ | cytosol | 2.7.1.33 | miz:BAB75_06710 or miz:BAB75_03315 | -
(R)-4'-Phosphopantothenate:L-Cysteine Ligase | 4-phosphopantothenate + CTP + L-Cysteine -> PPi + CMP + 2 H+ + (R)-4'-Phosphopantothenoyl-L-cysteine | cytosol | 6.3.2.5 | miz:BAB75_15220 | -
ATP:pantothenate 4'-phosphotransferase | N-Pantothenoylcysteine + ATP <-> (R)-4'-Phosphopantothenoyl-L-cysteine + ADP + H+ | cytosol | 2.7.1.33 | miz:BAB75_06710 or miz:BAB75_03315 | -
N-[(R)-4'-Phosphopantothenoyl]-L-cysteine carboxy-lyase | (R)-4'-Phosphopantothenoyl-L-cysteine + H+ -> CO2 + Phosphopantetheine | cytosol | 4.1.1.36 | miz:BAB75_15220 | -

Subsystem: Pantothenate and CoA biosynthesis